# Coenzyme metabolism > prenylquinone biosynthesis > ubiquinone biosynthesis > 4-hydroxybenzoate:polyprenyl diphosphate transferase (COQ2)

Organism: Physcomitrium patens
Source: MapMan bin assignment (PLAZA 5.0)

Genes assigned to this bin (1):
- LOC112294626 (4-hydroxybenzoate polyprenyltransferase, mitochondrial)

Identifier: 7.8.3.1
Parent bin: Coenzyme metabolism > prenylquinone biosynthesis > ubiquinone biosynthesis
